A KEGG organism pathway
Organism: Leptospirillum ferriphilum ML-04 (Prokaryotes > Bacteria > Nitrospirota > Leptospirillum)
Derived from the reference map by orthology, which does not show that the pathway is active here.

Reaction sequence 1:
1) D-Fructose 6-phosphate => D-Glucosamine 6-phosphate. L-Glutamine + D-Fructose 6-phosphate <=> L-Glutamate + D-Glucosamine 6-phosphate (R00768, EC 2.6.1.16). Catalysed by glutamine---fructose-6-phosphate transaminase (isomerizing): LFML04_2070, LFML04_0807.
2) D-Glucosamine 6-phosphate <=> alpha-D-Glucosamine 1-phosphate. alpha-D-Glucosamine 1-phosphate <=> D-Glucosamine 6-phosphate (R02060, EC 5.4.2.10). Catalysed by phosphoglucosamine mutase: LFML04_2043.
3) alpha-D-Glucosamine 1-phosphate => N-Acetyl-alpha-D-glucosamine 1-phosphate. Acetyl-CoA + alpha-D-Glucosamine 1-phosphate <=> CoA + N-Acetyl-alpha-D-glucosamine 1-phosphate (R05332, EC 2.3.1.157). Catalysed by bifunctional UDP-N-acetylglucosamine pyrophosphorylase / glucosamine-1-phosphate N-acetyltransferase: glmU (LFML04_2071).
4) N-Acetyl-alpha-D-glucosamine 1-phosphate => UDP-N-acetyl-alpha-D-glucosamine. UTP + N-Acetyl-alpha-D-glucosamine 1-phosphate <=> Diphosphate + UDP-N-acetyl-alpha-D-glucosamine (R00416, EC 2.7.7.23). Catalysed by bifunctional UDP-N-acetylglucosamine pyrophosphorylase / glucosamine-1-phosphate N-acetyltransferase: glmU.
5) UDP-N-acetyl-alpha-D-glucosamine => UDP-N-acetyl-3-(1-carboxyvinyl)-D-glucosamine. Phosphoenolpyruvate + UDP-N-acetyl-alpha-D-glucosamine <=> UDP-N-acetyl-3-(1-carboxyvinyl)-D-glucosamine + Orthophosphate (R00660, EC 2.5.1.7). Catalysed by UDP-N-acetylglucosamine 1-carboxyvinyltransferase: LFML04_2234.
6) UDP-N-acetyl-3-(1-carboxyvinyl)-D-glucosamine => UDP-N-acetylmuramate. UDP-N-acetylmuramate + NAD+ <=> UDP-N-acetyl-3-(1-carboxyvinyl)-D-glucosamine + NADH + H+ (R03191, EC 1.3.1.98). Catalysed by UDP-N-acetylmuramate dehydrogenase: LFML04_0842. Alternatively: UDP-N-acetylmuramate + NADP+ <=> UDP-N-acetyl-3-(1-carboxyvinyl)-D-glucosamine + NADPH + H+ (R03192, EC 1.3.1.98). Catalysed by UDP-N-acetylmuramate dehydrogenase: LFML04_0842.

Reaction sequence 2:
1) alpha-D-Glucose => alpha-D-Glucose 6-phosphate. ATP + alpha-D-Glucose <=> ADP + alpha-D-Glucose 6-phosphate (R01786, EC 2.7.1.2). Catalysed by glucokinase: glk (LFML04_1634).
2) alpha-D-Glucose 6-phosphate <=> D-Glucose 1-phosphate. D-Glucose 1-phosphate <=> alpha-D-Glucose 6-phosphate (R00959, EC 5.4.2.2). Catalysed by phosphoglucomutase: LFML04_1327; phosphomannomutase / phosphoglucomutase: LFML04_1021.
3) D-Glucose 1-phosphate <=> UDP-glucose. UTP + D-Glucose 1-phosphate <=> Diphosphate + UDP-glucose (R00289, EC 2.7.7.9). Catalysed by UTP--glucose-1-phosphate uridylyltransferase: galU2 (LFML04_0776), galU1 (LFML04_0141).

Reaction sequence 3:
1) D-Fructose 6-phosphate <=> D-Mannose 6-phosphate. D-Mannose 6-phosphate <=> D-Fructose 6-phosphate (R00772, EC 5.3.1.8). Catalysed by mannose-1-phosphate guanylyltransferase / mannose-6-phosphate isomerase: xanB (LFML04_1022).
2) D-Mannose 6-phosphate <=> D-Mannose 1-phosphate (R01818, EC 5.4.2.8). Catalysed by phosphomannomutase / phosphoglucomutase: LFML04_1021.
3) D-Mannose 1-phosphate <=> GDP-mannose. GTP + D-Mannose 1-phosphate <=> Diphosphate + GDP-mannose (R00885, EC 2.7.7.13). Catalysed by mannose-1-phosphate guanylyltransferase / mannose-6-phosphate isomerase: xanB.

Reaction sequence 4:
1) UDP-glucose => UDP-glucuronate. UDP-glucose + H2O + 2 NAD+ <=> UDP-glucuronate + 2 NADH + 2 H+ (R00286, EC 1.1.1.22). Catalysed by UDPglucose 6-dehydrogenase: ugd (LFML04_1455).
2) UDP-glucuronate <=> UDP-D-galacturonate (R01385, EC 5.1.3.6). Catalysed by UDP-glucuronate 4-epimerase: LFML04_0804.

Reaction sequence 5:
1) UDP-glucose <=> UDP-alpha-D-galactose (R00291, EC 5.1.3.2). Catalysed by UDP-glucose 4-epimerase: LFML04_0924, LFML04_0896.
2) UDP-alpha-D-galactose <=> UDP-alpha-D-galactofuranose (R00505, EC 5.4.99.9). Catalysed by UDP-galactopyranose mutase: glf (LFML04_0803).

Further reactions:
* N-Acetylmuramate => N-Acetylmuramic acid alpha-1-phosphate. N-Acetylmuramate + ATP <=> N-Acetylmuramic acid alpha-1-phosphate + ADP (R11024, EC 2.7.1.221). Catalysed by N-acetylmuramate 1-kinase: LFML04_2436.
* UDP-glucuronate => UDP-D-xylose. UDP-glucuronate <=> UDP-D-xylose + CO2 (R01384, EC 4.1.1.35). Catalysed by UDP-glucuronate decarboxylase: LFML04_1453.
* alpha-D-Galactose 1-phosphate <=> UDP-alpha-D-galactose. UDP-glucose + alpha-D-Galactose 1-phosphate <=> D-Glucose 1-phosphate + UDP-alpha-D-galactose (R00955, EC 2.7.7.12). Catalysed by UDPglucose--hexose-1-phosphate uridylyltransferase: LFML04_2391.
* UDP-N-acetyl-alpha-D-glucosamine <=> UDP-N-acetyl-D-galactosamine (R00418, EC 5.1.3.7). Catalysed by UDP-N-acetylglucosamine/UDP-N-acetyl-alpha-D-glucosaminouronate 4-epimerase: LFML04_0810.
* N-Acetyl-D-glucosamine => N-Acetyl-alpha-D-glucosamine 1-phosphate. N-Acetyl-D-glucosamine + ATP <=> N-Acetyl-alpha-D-glucosamine 1-phosphate + ADP (R08968, EC 2.7.1.162, 2.7.1.-). Catalysed by N-acetylmuramate 1-kinase: LFML04_2436.
* Chitobiose => N-Acetyl-D-glucosamine. Chitobiose + H2O <=> 2 N-Acetyl-D-glucosamine (R00022, EC 3.2.1.52). Catalysed by beta-N-acetylhexosaminidase: LFML04_2207.
* alpha-D-Glucose 6-phosphate <=> beta-D-Fructose 6-phosphate (R02740, EC 5.3.1.9). Catalysed by glucose-6-phosphate isomerase: pgi (LFML04_0994); transaldolase / glucose-6-phosphate isomerase: LFML04_1631.
* alpha-D-Glucose 6-phosphate <=> D-Fructose 6-phosphate (R13199, EC 5.3.1.9). Catalysed by glucose-6-phosphate isomerase: pgi; transaldolase / glucose-6-phosphate isomerase: LFML04_1631.
* D-Glucose 1-phosphate <=> ADP-glucose. ATP + D-Glucose 1-phosphate <=> Diphosphate + ADP-glucose (R00948, EC 2.7.7.27). Catalysed by glucose-1-phosphate adenylyltransferase: LFML04_2394.
* UDP-L-arabinose <=> UDP-L-arabinofuranose (R09009, EC 5.4.99.9). Catalysed by UDP-galactopyranose mutase: glf.
* GDP-L-fucose <=> GDP-4-dehydro-6-deoxy-D-mannose. GDP-L-fucose + NADP+ <=> GDP-4-dehydro-6-deoxy-D-mannose + NADPH + H+ (R05692, EC 1.1.1.271). Catalysed by GDP-L-fucose synthase: LFML04_1772.

Other genes on the map:
* LFML04_0808: UDP-N-acetyl-D-mannosaminuronate dehydrogenase [K13015; EC 1.1.1.136]
* LFML04_1775: putative pyridoxal phosphate-dependent enzyme [K12452; EC 1.17.1.1]

The pathway described above: Amino sugar and nucleotide sugar metabolism - Leptospirillum ferriphilum ML-04
KEGG pathway lfi00520
Class: Metabolism > Glycan biosynthesis and metabolism

Modules complete in this genome:
* UDP-Glc biosynthesis, Glc => UDP-Glc (M00549)
* UDP-GlcNAc biosynthesis, prokaryotes, Fru-6P => UDP-GlcNAc (M00909)
* UDP-MurNAc biosynthesis, Fru-6P => UDP-MurNAc (M00995)
* UDP-GlcA/GalA biosynthesis, UDP-Glc => UDP-GlcA => UDP-GalA (M00999)
* UDP-Galf biosynthesis, UDP-Glc => UDP-Galf (M01004)
* GDP-Man biosynthesis, Fru-6P => GDP-Man (M01000)
